Adipocytokine signaling pathway - Cyanistes caeruleus (blue tit)
KEGG pathway ccae04920
Organism: Cyanistes caeruleus (blue tit) (Eukaryotes > Animals > Birds > Passeriformes)
Genes are placed on KEGG's reference pathway by orthology. The organism may not use every step.
Class: Organismal Systems > Endocrine system

## Interactions and regulation (reference wiring, genes placed by orthology)
* Key: -> activation, -| inhibition, => induced expression, =| repressed expression, --- binding, -+- dissociation, ..> indirect effect, -/- lost interaction, ... state change.
* TNFRSF1A -> TRADD
* TRADD -> TRAF2
* TRAF2 -> MTOR; MAPK10/MAPK9/MAPK8; IKBKB/IKBKG (indirect effect)
* MTOR -| IRS1/IRS4/IRS2
* IKBKB/IKBKG phosphorylates NFKBIA/NFKBIE
* IKBKB/IKBKG -| IRS1/IRS4/IRS2 (phosphorylation)
* MAPK10/MAPK9/MAPK8 -| IRS1/IRS4/IRS2 (phosphorylation)
* 111938704 [TNFRSF1B] -> TRAF2
* NFKB1 -+- NFKBIA/NFKBIE
* NFKB1 => SOCS3
* SOCS3 -| IRS1/IRS4/IRS2; LEPR; JAK2
* LEPR -> JAK2
* LEPR -> PPARA; STK11 (indirect effect)
* JAK2 -> STAT3; PTPN11 (phosphorylation)
* STAT3 => SOCS3; POMC; CPT1A
* STAT3 =| PPARGC1A; AGRP; NPY
* CPT1A is linked to ACSL5 group (ACSL5, ACSL1, ACSL4, ACSL3, ACSL6, ACSBG1, ACSBG2) via Acyl-CoA
* ACSL5 group is linked to Fatty acid (relation type not given)
* PPARA => CPT1A
* PPARA is linked to Long-chain fatty acid (relation type not given)
* STK11 -> PRKAA2 group (PRKAA2, PRKAA1, PRKAB1, PRKAB2, PRKAG3, PRKAG2, 111943390 [PRKAG]) (phosphorylation)
* PRKAA2 group -> SLC2A1 (indirect effect)
* PRKAA2 group -| PCK1; G6PC2/G6PC3/G6PC1 (indirect effect)
* PRKAA2 group -| ACACB (phosphorylation)
* ACACB is linked to CPT1A via Malonyl-CoA
* PRKCQ -> IKBKB/IKBKG; MAPK10/MAPK9/MAPK8
* PRKCQ is linked to Diacylglycerol (relation type not given)
* AKT1/AKT3/111922589 [AKT] is linked to N-Acylsphingosine (relation type not given)
* CD36 is linked to Fatty acid (relation type not given)
* ADIPOQ -> ADIPOR2/ADIPOR1
* ADIPOR2/ADIPOR1 -> PPARA (indirect effect)
* ADIPOR2/ADIPOR1 --- APPL1
* Calcium cation -> CAMKK2
* CAMKK2 -> PRKAA2 group (phosphorylation)
* RXRA/RXRG is linked to 9-cis-Retinoic acid (relation type not given)

## Genes
* TNFRSF1A (111938725): tumor necrosis factor receptor superfamily member 1A [K03158]
* TRADD (111934556): tumor necrosis factor receptor type 1-associated DEATH domain protein [K03171]
* 111938704: tumor necrosis factor receptor superfamily member 1B-like [K05141]
* TRAF2 (111936895): TNF receptor-associated factor 2 isoform X1 [K03173; EC 2.3.2.27]
* MTOR (111938583): LOW QUALITY PROTEIN: serine/threonine-protein kinase mTOR [K07203; EC 2.7.11.1]
* MAPK10 (111928823): mitogen-activated protein kinase 10 isoform X1 [K04440; EC 2.7.11.24]
* MAPK9 (111935562): mitogen-activated protein kinase 9 isoform X1 [K04440; EC 2.7.11.24]
* MAPK8 (111931141): mitogen-activated protein kinase 8 isoform X1 [K04440; EC 2.7.11.24]
* IKBKB (111938770): inhibitor of nuclear factor kappa-B kinase subunit beta [K07209; EC 2.7.11.10]
* IKBKG (111942179): NF-kappa-B essential modulator isoform X1 [K07210]
* NFKBIA (111930016): NF-kappa-B inhibitor alpha [K04734]
* NFKBIE (111927584): NF-kappa-B inhibitor epsilon [K05872]
* NFKB1 (111927739): nuclear factor NF-kappa-B p105 subunit isoform X1 [K02580]
* SOCS3 (111937481): suppressor of cytokine signaling 3 [K04696]
* IRS1 (111933626): insulin receptor substrate 1 [K16172]
* IRS4 (111928696): insulin receptor substrate 4 [K07187]
* IRS2 (111945898): insulin receptor substrate 2-like [K07187]
* AKT1 (111929760): RAC-alpha serine/threonine-protein kinase [K04456; EC 2.7.11.1]
* 111922589: RAC-beta serine/threonine-protein kinase-like isoform X1 [K04456; EC 2.7.11.1]
* AKT3 (111927570): RAC-gamma serine/threonine-protein kinase [K04456; EC 2.7.11.1]
* CD36 (111923281): platelet glycoprotein 4 [K06259]
* ACSL5 (111931319): long-chain-fatty-acid--CoA ligase 5 [K01897; EC 6.2.1.3]
* ACSL1 (111927957): long-chain-fatty-acid--CoA ligase 1 [K01897; EC 6.2.1.3]
* ACSL4 (111928699): long-chain-fatty-acid--CoA ligase 4 isoform X1 [K01897; EC 6.2.1.3]
* ACSL3 (111933559): long-chain-fatty-acid--CoA ligase 3 [K01897; EC 6.2.1.3]
* ACSL6 (111935636): long-chain-fatty-acid--CoA ligase 6 isoform X1 [K01897; EC 6.2.1.3]
* ACSL1 (111945925): long-chain-fatty-acid--CoA ligase 1-like [K01897; EC 6.2.1.3]
* ACSBG1 (111934228): long-chain-fatty-acid--CoA ligase ACSBG1 isoform X1 [K15013; EC 6.2.1.3]
* ACSBG2 (111940428): long-chain-fatty-acid--CoA ligase ACSBG2 isoform X1 [K15013; EC 6.2.1.3]
* PRKCQ (111923214): protein kinase C theta type [K18052; EC 2.7.11.13]
* LEPR (111922067): LOW QUALITY PROTEIN: leptin receptor-like [K05062]
* JAK2 (111940605): tyrosine-protein kinase JAK2 isoform X1 [K04447; EC 2.7.10.2]
* STAT3 (111939944): signal transducer and activator of transcription 3 isoform X1 [K04692]
* POMC (111943219): pro-opiomelanocortin [K05228]
* AGRP (111934508): agouti-related protein [K05231]
* NPY (111924319): pro-neuropeptide Y [K05232]
* PPARGC1A (111928144): peroxisome proliferator-activated receptor gamma coactivator 1-alpha isoform X1 [K07202]
* PCK1 (111938019): phosphoenolpyruvate carboxykinase, cytosolic [GTP] [K01596; EC 4.1.1.32]
* G6PC2 (111932120): glucose-6-phosphatase 2 isoform X1 [K01084; EC 3.1.3.9]
* G6PC3 (111940090): glucose-6-phosphatase 3 [K01084; EC 3.1.3.9]
* G6PC1 (111940133): glucose-6-phosphatase [K01084; EC 3.1.3.9]
* PTPN11 (111936431): LOW QUALITY PROTEIN: tyrosine-protein phosphatase non-receptor type 11 [K07293; EC 3.1.3.48]
* PPARA (111923348): peroxisome proliferator-activated receptor alpha [K07294]
* RXRA (111937054): retinoic acid receptor RXR-alpha [K08524]
* RXRG (111932641): retinoic acid receptor RXR-gamma [K08526]
* ADIPOQ (111933761): adiponectin isoform X1 [K07296]
* ADIPOR2 (111927969): adiponectin receptor protein 2 isoform X1 [K07297]
* ADIPOR1 (111939723): adiponectin receptor protein 1 [K07297]
* APPL1 (111935108): DCC-interacting protein 13-alpha [K08733]
* STK11 (111940414): serine/threonine-protein kinase STK11 [K07298; EC 2.7.11.1]
* CAMKK2 (111936387): calcium/calmodulin-dependent protein kinase kinase 2 [K07359; EC 2.7.11.17]
* PRKAA2 (111933012): 5'-AMP-activated protein kinase catalytic subunit alpha-2 isoform X1 [K07198; EC 2.7.11.31]
* PRKAA1 (111941521): 5'-AMP-activated protein kinase catalytic subunit alpha-1 [K07198; EC 2.7.11.31]
* PRKAB1 (111936584): 5'-AMP-activated protein kinase subunit beta-1 isoform X1 [K07199]
* PRKAB2 (111932675): 5'-AMP-activated protein kinase subunit beta-2 isoform X1 [K07199]
* PRKAG3 (111932182): 5'-AMP-activated protein kinase subunit gamma-3 isoform X1 [K07200]
* PRKAG2 (111925442): 5'-AMP-activated protein kinase subunit gamma-2 [K07200]
* 111943390: 5'-AMP-activated protein kinase subunit gamma-1-like [K07200]
* ACACB (111936444): acetyl-CoA carboxylase 2 isoform X1 [K01946; EC 6.4.1.2, 6.3.4.14, 2.1.3.15]
* CPT1A (111930121): carnitine O-palmitoyltransferase 1, liver isoform [K08765; EC 2.3.1.21]
* SLC2A1 (111938548): solute carrier family 2, facilitated glucose transporter member 1 isoform X1 [K07299]
